Organism: Solanum tuberosum
Source: MapMan bin assignment (Mercator4 v7, UniTato)

Genes assigned to this bin (1):
- Soltu.DM.09G007340

MapMan bin: Protein biosynthesis > ribosome biogenesis > small ribosomal subunit (SSU) > SSU processome > pre-40S ribosomal subunit nuclear assembly > pre-40S particle formation > DHR1-regulatory protein *(UTP14)
Identifier: 17.1.3.2.2.7.2
Parent bin: Protein biosynthesis > ribosome biogenesis > small ribosomal subunit (SSU) > SSU processome > pre-40S ribosomal subunit nuclear assembly > pre-40S particle formation
